Carbohydrate-active enzymes of one genome, by CAZy family (locus or protein name [GenBank protein]).
Glycoside Hydrolases (GH) in 28 proteins; GlycosylTransferases (GT) in 27 proteins; Carbohydrate Esterases (CE) in 2 proteins; Carbohydrate-Binding Modules (CBM) in 5 proteins

GH2
  R3J28_10305 [XHF66436.1]
GH3
  R3J28_03260 [XHF67242.1]
  R3J28_09015 (BglX) [XHF66205.1]
  R3J28_05935 (NagZ) [XHF67690.1]
GH5
  R3J28_11485 [XHF66629.1]
GH5+CBM63
  R3J28_10470 [XHF66465.1]
GH6+CBM2
  R3J28_02830 [XHF67168.1]
GH18
  R3J28_10295 [XHF66435.1]
GH20
  R3J28_10300 [XHF67852.1]
GH23
  R3J28_10030 [XHF66388.1]
  R3J28_07365 [XHF67811.1]
GH24
  R3J28_06155 [XHF65700.1]
  R3J28_08815 (fragment) [XHF66169.1]
  R3J28_09620 [XHF66314.1]
  R3J28_06720 [XHF65801.1]
  R3J28_08100 [XHF66045.1]
  R3J28_04895 [XHF67514.1]
  R3J28_05745 [XHF67658.1]
GH25
  R3J28_06060 (fragment) [XHF67788.1]
GH28
  R3J28_07930 [XHF66013.1]
GH29
  R3J28_11510 [XHF67881.1]
  R3J28_00380 [XHF66756.1]
GH35
  R3J28_10330 [XHF66440.1]
GH92
  R3J28_10325 [XHF66439.1]
GH103
  R3J28_05245 (MltB) [XHF67572.1]
GH125
  R3J28_10320 [XHF66438.1]
GH144
  R3J28_07825 [XHF67819.1]
GH186
  R3J28_11385 [XHF66611.1]
GT2
  R3J28_03405 [XHF67265.1]
  R3J28_00705 [XHF66811.1]
  R3J28_04590 [XHF67765.1]
  R3J28_04640 (MdoH) [XHF67467.1]
  R3J28_05670 [XHF67645.1]
  R3J28_04585 [XHF67459.1]
  R3J28_08545 [XHF66124.1]
GT4
  R3J28_05970 [XHF65670.1]
  R3J28_10155 [XHF66410.1]
  R3J28_00360 [XHF66753.1]
  R3J28_06935 [XHF65841.1]
GT4+GT4
  R3J28_08565 [XHF66128.1]
  R3J28_10115 [XHF66403.1]
GT9
  R3J28_05115 [XHF67549.1]
GT19
  R3J28_01645 (LpxB) [XHF66966.1]
GT26
  R3J28_05955 [XHF65667.1]
GT28
  R3J28_10520 (MurG) [XHF66474.1]
GT30
  R3J28_00375 (WaaA) [XHF67694.1]
GT51
  R3J28_05505 (PbpC) [XHF67613.1]
  R3J28_09320 [XHF66257.1]
  R3J28_04540 (MtgA) [XHF67451.1]
GT70
  R3J28_05960 [XHF65668.1]
GT119
  R3J28_07550 (RodA) [XHF65947.1]
  R3J28_10525 (FtsW) [XHF66475.1]
GT121
  R3J28_00365 [XHF66754.1]
  R3J28_03400 [XHF67743.1]
GTnc
  R3J28_10125 [XHF66405.1]
CE9
  R3J28_06955 (NagA) [XHF65845.1]
CE11
  R3J28_10490 (LpxC) [XHF66469.1]
CBM2
  R3J28_10440 (fragment) [XHF67854.1]
CBM50
  R3J28_10255 [XHF66429.1]
  R3J28_09955 [XHF66373.1]

This is Xylella fastidiosa subsp. multiplex Santa29b.